Vesicle trafficking > endocytic trafficking > endocytic recycling > regulatory protein (EHD)
Zea mays, MapMan bin assignment (MapMan store resource 537)

Identifier: 22.3.3.1
Parent bin: Vesicle trafficking > endocytic trafficking > endocytic recycling

Genes assigned to this bin (3):
- LOC100272658 (uncharacterized LOC100272658)
- LOC100381653 (uncharacterized LOC100381653)
- LOC100384394 (uncharacterized LOC100384394)
